# Carubv10017779m.g targets (part 4 of 4)

Organism: Capsella rubella
Source: PlantRegMap
Method: promoter scan with the factor's binding motif, no further support

Genes with the motif in their promoter, continued:
Carubv10021981m.g, Carubv10021987m.g, Carubv10021988m.g, Carubv10021989m.g, Carubv10021990m.g, Carubv10021994m.g, Carubv10021996m.g, Carubv10022001m.g, Carubv10022008m.g, Carubv10022010m.g, Carubv10022017m.g, Carubv10022037m.g, Carubv10022039m.g, Carubv10022040m.g, Carubv10022041m.g, Carubv10022047m.g, Carubv10022053m.g, Carubv10022056m.g, Carubv10022058m.g, Carubv10022059m.g, Carubv10022061m.g, Carubv10022064m.g, Carubv10022073m.g, Carubv10022074m.g, Carubv10022076m.g,
Carubv10022092m.g, Carubv10022098m.g, Carubv10022101m.g, Carubv10022107m.g, Carubv10022108m.g, Carubv10022114m.g, Carubv10022117m.g, Carubv10022130m.g, Carubv10022132m.g, Carubv10022135m.g, Carubv10022151m.g, Carubv10022165m.g, Carubv10022166m.g, Carubv10022168m.g, Carubv10022175m.g, Carubv10022177m.g, Carubv10022181m.g, Carubv10022186m.g, Carubv10022189m.g, Carubv10022192m.g, Carubv10022193m.g, Carubv10022196m.g, Carubv10022197m.g, Carubv10022198m.g, Carubv10022199m.g,
Carubv10022201m.g, Carubv10022211m.g, Carubv10022214m.g, Carubv10022220m.g, Carubv10022225m.g, Carubv10022232m.g, Carubv10022233m.g, Carubv10022239m.g, Carubv10022240m.g, Carubv10022252m.g, Carubv10022266m.g, Carubv10022267m.g, Carubv10022268m.g, Carubv10022269m.g, Carubv10022284m.g, Carubv10022285m.g, Carubv10022288m.g, Carubv10022293m.g, Carubv10022308m.g, Carubv10022309m.g, Carubv10022311m.g, Carubv10022313m.g, Carubv10022315m.g, Carubv10022316m.g, Carubv10022325m.g,
Carubv10022326m.g, Carubv10022329m.g, Carubv10022344m.g, Carubv10022349m.g, Carubv10022350m.g, Carubv10022353m.g, Carubv10022354m.g, Carubv10022365m.g, Carubv10022367m.g, Carubv10022369m.g, Carubv10022372m.g, Carubv10022373m.g, Carubv10022379m.g, Carubv10022389m.g, Carubv10022391m.g, Carubv10022396m.g, Carubv10022399m.g, Carubv10022412m.g, Carubv10022416m.g, Carubv10022419m.g, Carubv10022421m.g, Carubv10022434m.g, Carubv10022446m.g, Carubv10022448m.g, Carubv10022452m.g,
Carubv10022457m.g, Carubv10022459m.g, Carubv10022469m.g, Carubv10022480m.g, Carubv10022482m.g, Carubv10022483m.g, Carubv10022485m.g, Carubv10022491m.g, Carubv10022493m.g, Carubv10022497m.g, Carubv10022500m.g, Carubv10022504m.g, Carubv10022508m.g, Carubv10022514m.g, Carubv10022516m.g, Carubv10022517m.g, Carubv10022518m.g, Carubv10022541m.g, Carubv10022547m.g, Carubv10022556m.g, Carubv10022558m.g, Carubv10022564m.g, Carubv10022565m.g, Carubv10022575m.g, Carubv10022579m.g,
Carubv10022581m.g, Carubv10022582m.g, Carubv10022587m.g, Carubv10022590m.g, Carubv10022597m.g, Carubv10022599m.g, Carubv10022602m.g, Carubv10022603m.g, Carubv10022607m.g, Carubv10022610m.g, Carubv10022614m.g, Carubv10022615m.g, Carubv10022617m.g, Carubv10022620m.g, Carubv10022622m.g, Carubv10022629m.g, Carubv10022632m.g, Carubv10022635m.g, Carubv10022643m.g, Carubv10022647m.g, Carubv10022648m.g, Carubv10022650m.g, Carubv10022657m.g, Carubv10022664m.g, Carubv10022666m.g,
Carubv10022667m.g, Carubv10022668m.g, Carubv10022675m.g, Carubv10022676m.g, Carubv10022680m.g, Carubv10022682m.g, Carubv10022684m.g, Carubv10022685m.g, Carubv10022689m.g, Carubv10022703m.g, Carubv10022705m.g, Carubv10022706m.g, Carubv10022707m.g, Carubv10022714m.g, Carubv10022719m.g, Carubv10022721m.g, Carubv10022722m.g, Carubv10022731m.g, Carubv10022732m.g, Carubv10022733m.g, Carubv10022736m.g, Carubv10022743m.g, Carubv10022748m.g, Carubv10022752m.g, Carubv10022753m.g,
Carubv10022756m.g, Carubv10022758m.g, Carubv10022762m.g, Carubv10022769m.g, Carubv10022772m.g, Carubv10022775m.g, Carubv10022779m.g, Carubv10022781m.g, Carubv10022783m.g, Carubv10022787m.g, Carubv10022790m.g, Carubv10022796m.g, Carubv10022799m.g, Carubv10022803m.g, Carubv10022806m.g, Carubv10022809m.g, Carubv10022812m.g, Carubv10022819m.g, Carubv10022822m.g, Carubv10022825m.g, Carubv10022826m.g, Carubv10022828m.g, Carubv10022829m.g, Carubv10022830m.g, Carubv10022832m.g,
Carubv10022837m.g, Carubv10022841m.g, Carubv10022848m.g, Carubv10022857m.g, Carubv10022860m.g, Carubv10022879m.g, Carubv10022880m.g, Carubv10022884m.g, Carubv10022885m.g, Carubv10022894m.g, Carubv10022901m.g, Carubv10022904m.g, Carubv10022907m.g, Carubv10022913m.g, Carubv10022917m.g, Carubv10022924m.g, Carubv10022926m.g, Carubv10022927m.g, Carubv10022929m.g, Carubv10022936m.g, Carubv10022937m.g, Carubv10022957m.g, Carubv10022963m.g, Carubv10022968m.g, Carubv10022969m.g,
Carubv10022984m.g, Carubv10022991m.g, Carubv10022998m.g, Carubv10023002m.g, Carubv10023012m.g, Carubv10023030m.g, Carubv10023032m.g, Carubv10023038m.g, Carubv10023039m.g, Carubv10023040m.g, Carubv10023051m.g, Carubv10023056m.g, Carubv10023057m.g, Carubv10023062m.g, Carubv10023070m.g, Carubv10023074m.g, Carubv10023075m.g, Carubv10023080m.g, Carubv10023085m.g, Carubv10023086m.g, Carubv10023087m.g, Carubv10023089m.g, Carubv10023097m.g, Carubv10023098m.g, Carubv10023099m.g,
Carubv10023101m.g, Carubv10023104m.g, Carubv10023118m.g, Carubv10023120m.g, Carubv10023123m.g, Carubv10023125m.g, Carubv10023133m.g, Carubv10023142m.g, Carubv10023147m.g, Carubv10023148m.g, Carubv10023159m.g, Carubv10023160m.g, Carubv10023165m.g, Carubv10023168m.g, Carubv10023170m.g, Carubv10023178m.g, Carubv10023180m.g, Carubv10023181m.g, Carubv10023191m.g, Carubv10023192m.g, Carubv10023194m.g, Carubv10023201m.g, Carubv10023203m.g, Carubv10023206m.g, Carubv10023208m.g,
Carubv10023210m.g, Carubv10023211m.g, Carubv10023217m.g, Carubv10023218m.g, Carubv10023221m.g, Carubv10023226m.g, Carubv10023227m.g, Carubv10023228m.g, Carubv10023236m.g, Carubv10023245m.g, Carubv10023252m.g, Carubv10023256m.g, Carubv10023263m.g, Carubv10023266m.g, Carubv10023273m.g, Carubv10023277m.g, Carubv10023284m.g, Carubv10023287m.g, Carubv10023291m.g, Carubv10023294m.g, Carubv10023295m.g, Carubv10023297m.g, Carubv10023299m.g, Carubv10023300m.g, Carubv10023304m.g,
Carubv10023305m.g, Carubv10023308m.g, Carubv10023314m.g, Carubv10023317m.g, Carubv10023331m.g, Carubv10023332m.g, Carubv10023333m.g, Carubv10023337m.g, Carubv10023341m.g, Carubv10023342m.g, Carubv10023344m.g, Carubv10023353m.g, Carubv10023356m.g, Carubv10023357m.g, Carubv10023367m.g, Carubv10023368m.g, Carubv10023370m.g, Carubv10023378m.g, Carubv10023380m.g, Carubv10023381m.g, Carubv10023383m.g, Carubv10023387m.g, Carubv10023403m.g, Carubv10023426m.g, Carubv10023429m.g,
Carubv10023436m.g, Carubv10023438m.g, Carubv10023442m.g, Carubv10023444m.g, Carubv10023453m.g, Carubv10023464m.g, Carubv10023472m.g, Carubv10023476m.g, Carubv10023498m.g, Carubv10023501m.g, Carubv10023504m.g, Carubv10023508m.g, Carubv10023512m.g, Carubv10023520m.g, Carubv10023521m.g, Carubv10023522m.g, Carubv10023525m.g, Carubv10023526m.g, Carubv10023529m.g, Carubv10023534m.g, Carubv10023543m.g, Carubv10023561m.g, Carubv10023565m.g, Carubv10023566m.g, Carubv10023569m.g,
Carubv10023572m.g, Carubv10023578m.g, Carubv10023579m.g, Carubv10023581m.g, Carubv10023583m.g, Carubv10023588m.g, Carubv10023592m.g, Carubv10023597m.g, Carubv10023598m.g, Carubv10023601m.g, Carubv10023612m.g, Carubv10023618m.g, Carubv10023622m.g, Carubv10023624m.g, Carubv10023632m.g, Carubv10023634m.g, Carubv10023640m.g, Carubv10023643m.g, Carubv10023645m.g, Carubv10023647m.g, Carubv10023652m.g, Carubv10023654m.g, Carubv10023655m.g, Carubv10023656m.g, Carubv10023657m.g,
Carubv10023662m.g, Carubv10023663m.g, Carubv10023665m.g, Carubv10023669m.g, Carubv10023675m.g, Carubv10023678m.g, Carubv10023683m.g, Carubv10023686m.g, Carubv10023691m.g, Carubv10023695m.g, Carubv10023696m.g, Carubv10023700m.g, Carubv10023701m.g, Carubv10023703m.g, Carubv10023704m.g, Carubv10023705m.g, Carubv10023706m.g, Carubv10023707m.g, Carubv10023708m.g, Carubv10023711m.g, Carubv10023727m.g, Carubv10023729m.g, Carubv10023735m.g, Carubv10023748m.g, Carubv10023749m.g,
Carubv10023750m.g, Carubv10023763m.g, Carubv10023769m.g, Carubv10023780m.g, Carubv10023783m.g, Carubv10023787m.g, Carubv10023788m.g, Carubv10023789m.g, Carubv10023794m.g, Carubv10023798m.g, Carubv10023802m.g, Carubv10023808m.g, Carubv10023814m.g, Carubv10023816m.g, Carubv10023820m.g, Carubv10023826m.g, Carubv10023829m.g, Carubv10023831m.g, Carubv10023833m.g, Carubv10023837m.g, Carubv10023839m.g, Carubv10023855m.g, Carubv10023858m.g, Carubv10023862m.g, Carubv10023867m.g,
Carubv10023868m.g, Carubv10023872m.g, Carubv10023877m.g, Carubv10023878m.g, Carubv10023883m.g, Carubv10023899m.g, Carubv10023900m.g, Carubv10023901m.g, Carubv10023914m.g, Carubv10023915m.g, Carubv10023919m.g, Carubv10023923m.g, Carubv10023925m.g, Carubv10023926m.g, Carubv10023929m.g, Carubv10023930m.g, Carubv10023934m.g, Carubv10023937m.g, Carubv10023943m.g, Carubv10023951m.g, Carubv10023952m.g, Carubv10023955m.g, Carubv10023958m.g, Carubv10023959m.g, Carubv10023960m.g,
Carubv10023970m.g, Carubv10023973m.g, Carubv10023975m.g, Carubv10023978m.g, Carubv10023982m.g, Carubv10023984m.g, Carubv10023996m.g, Carubv10023998m.g, Carubv10023999m.g, Carubv10024005m.g, Carubv10024009m.g, Carubv10024010m.g, Carubv10024012m.g, Carubv10024015m.g, Carubv10024029m.g, Carubv10024035m.g, Carubv10024038m.g, Carubv10024042m.g, Carubv10024045m.g, Carubv10024046m.g, Carubv10024059m.g, Carubv10024080m.g, Carubv10024081m.g, Carubv10024090m.g, Carubv10024097m.g,
Carubv10024101m.g, Carubv10024102m.g, Carubv10024103m.g, Carubv10024105m.g, Carubv10024112m.g, Carubv10024121m.g, Carubv10024125m.g, Carubv10024127m.g, Carubv10024128m.g, Carubv10024131m.g, Carubv10024135m.g, Carubv10024149m.g, Carubv10024152m.g, Carubv10024153m.g, Carubv10024167m.g, Carubv10024169m.g, Carubv10024170m.g, Carubv10024172m.g, Carubv10024181m.g, Carubv10024182m.g, Carubv10024183m.g, Carubv10024186m.g, Carubv10024187m.g, Carubv10024193m.g, Carubv10024196m.g,
Carubv10024197m.g, Carubv10024200m.g, Carubv10024202m.g, Carubv10024209m.g, Carubv10024211m.g, Carubv10024212m.g, Carubv10024214m.g, Carubv10024215m.g, Carubv10024227m.g, Carubv10024230m.g, Carubv10024240m.g, Carubv10024251m.g, Carubv10024256m.g, Carubv10024268m.g, Carubv10024277m.g, Carubv10024295m.g, Carubv10024299m.g, Carubv10024303m.g, Carubv10024313m.g, Carubv10024314m.g, Carubv10024316m.g, Carubv10024322m.g, Carubv10024337m.g, Carubv10024343m.g, Carubv10024352m.g,
Carubv10024354m.g, Carubv10024355m.g, Carubv10024359m.g, Carubv10024362m.g, Carubv10024377m.g, Carubv10024382m.g, Carubv10024385m.g, Carubv10024392m.g, Carubv10024393m.g, Carubv10024398m.g, Carubv10024406m.g, Carubv10024412m.g, Carubv10024417m.g, Carubv10024423m.g, Carubv10024427m.g, Carubv10024432m.g, Carubv10024433m.g, Carubv10024437m.g, Carubv10024439m.g, Carubv10024442m.g, Carubv10024447m.g, Carubv10024458m.g, Carubv10024469m.g, Carubv10024470m.g, Carubv10024474m.g,
Carubv10024479m.g, Carubv10024485m.g, Carubv10024489m.g, Carubv10024495m.g, Carubv10024499m.g, Carubv10024506m.g, Carubv10024513m.g, Carubv10024517m.g, Carubv10024520m.g, Carubv10024523m.g, Carubv10024525m.g, Carubv10024527m.g, Carubv10024537m.g, Carubv10024542m.g, Carubv10024547m.g, Carubv10024548m.g, Carubv10024550m.g, Carubv10024551m.g, Carubv10024563m.g, Carubv10024574m.g, Carubv10024577m.g, Carubv10024580m.g, Carubv10024584m.g, Carubv10024591m.g, Carubv10024595m.g,
Carubv10024598m.g, Carubv10024606m.g, Carubv10024621m.g, Carubv10024625m.g, Carubv10024640m.g, Carubv10024641m.g, Carubv10024662m.g, Carubv10024686m.g, Carubv10024687m.g, Carubv10024698m.g, Carubv10024709m.g, Carubv10024716m.g, Carubv10024721m.g, Carubv10024724m.g, Carubv10024725m.g, Carubv10024734m.g, Carubv10024737m.g, Carubv10024751m.g, Carubv10024754m.g, Carubv10024757m.g, Carubv10024765m.g, Carubv10024770m.g, Carubv10024771m.g, Carubv10024773m.g, Carubv10024774m.g,
Carubv10024779m.g, Carubv10024780m.g, Carubv10024781m.g, Carubv10024784m.g, Carubv10024785m.g, Carubv10024786m.g, Carubv10024792m.g, Carubv10024796m.g, Carubv10024797m.g, Carubv10024798m.g, Carubv10024801m.g, Carubv10024805m.g, Carubv10024807m.g, Carubv10024814m.g, Carubv10024815m.g, Carubv10024819m.g, Carubv10024822m.g, Carubv10024826m.g, Carubv10024827m.g, Carubv10024830m.g, Carubv10024832m.g, Carubv10024835m.g, Carubv10024847m.g, Carubv10024850m.g, Carubv10024854m.g,
Carubv10024856m.g, Carubv10024857m.g, Carubv10024859m.g, Carubv10024868m.g, Carubv10024872m.g, Carubv10024881m.g, Carubv10024883m.g, Carubv10024889m.g, Carubv10024903m.g, Carubv10024906m.g, Carubv10024911m.g, Carubv10024914m.g, Carubv10024924m.g, Carubv10024929m.g, Carubv10024930m.g, Carubv10024937m.g, Carubv10024950m.g, Carubv10024952m.g, Carubv10024953m.g, Carubv10024954m.g, Carubv10024956m.g, Carubv10024964m.g, Carubv10024965m.g, Carubv10024966m.g, Carubv10024972m.g,
Carubv10024981m.g, Carubv10024982m.g, Carubv10024991m.g, Carubv10024995m.g, Carubv10024996m.g, Carubv10025003m.g, Carubv10025006m.g, Carubv10025008m.g, Carubv10025011m.g, Carubv10025017m.g, Carubv10025023m.g, Carubv10025026m.g, Carubv10025030m.g, Carubv10025035m.g, Carubv10025039m.g, Carubv10025046m.g, Carubv10025057m.g, Carubv10025062m.g, Carubv10025063m.g, Carubv10025069m.g, Carubv10025079m.g, Carubv10025095m.g, Carubv10025098m.g, Carubv10025100m.g, Carubv10025107m.g,
Carubv10025110m.g, Carubv10025115m.g, Carubv10025117m.g, Carubv10025128m.g, Carubv10025136m.g, Carubv10025156m.g, Carubv10025157m.g, Carubv10025161m.g, Carubv10025162m.g, Carubv10025171m.g, Carubv10025172m.g, Carubv10025174m.g, Carubv10025177m.g, Carubv10025183m.g, Carubv10025190m.g, Carubv10025192m.g, Carubv10025193m.g, Carubv10025198m.g, Carubv10025208m.g, Carubv10025211m.g, Carubv10025212m.g, Carubv10025213m.g, Carubv10025216m.g, Carubv10025217m.g, Carubv10025222m.g,
Carubv10025228m.g, Carubv10025236m.g, Carubv10025237m.g, Carubv10025246m.g, Carubv10025250m.g, Carubv10025253m.g, Carubv10025256m.g, Carubv10025260m.g, Carubv10025263m.g, Carubv10025265m.g, Carubv10025267m.g, Carubv10025272m.g, Carubv10025274m.g, Carubv10025281m.g, Carubv10025284m.g, Carubv10025295m.g, Carubv10025301m.g, Carubv10025310m.g, Carubv10025315m.g, Carubv10025320m.g, Carubv10025322m.g, Carubv10025330m.g, Carubv10025332m.g, Carubv10025339m.g, Carubv10025343m.g,
Carubv10025347m.g, Carubv10025348m.g, Carubv10025360m.g, Carubv10025365m.g, Carubv10025366m.g, Carubv10025367m.g, Carubv10025371m.g, Carubv10025377m.g, Carubv10025379m.g, Carubv10025380m.g, Carubv10025396m.g, Carubv10025398m.g, Carubv10025400m.g, Carubv10025402m.g, Carubv10025406m.g, Carubv10025408m.g, Carubv10025412m.g, Carubv10025417m.g, Carubv10025422m.g, Carubv10025425m.g, Carubv10025432m.g, Carubv10025435m.g, Carubv10025441m.g, Carubv10025443m.g, Carubv10025450m.g,
Carubv10025451m.g, Carubv10025456m.g, Carubv10025461m.g, Carubv10025467m.g, Carubv10025479m.g, Carubv10025480m.g, Carubv10025481m.g, Carubv10025482m.g, Carubv10025484m.g, Carubv10025494m.g, Carubv10025497m.g, Carubv10025498m.g, Carubv10025507m.g, Carubv10025512m.g, Carubv10025517m.g, Carubv10025522m.g, Carubv10025535m.g, Carubv10025537m.g, Carubv10025539m.g, Carubv10025543m.g, Carubv10025548m.g, Carubv10025551m.g, Carubv10025556m.g, Carubv10025561m.g, Carubv10025565m.g,
Carubv10025566m.g, Carubv10025573m.g, Carubv10025574m.g, Carubv10025576m.g, Carubv10025582m.g, Carubv10025583m.g, Carubv10025591m.g, Carubv10025594m.g, Carubv10025604m.g, Carubv10025607m.g, Carubv10025610m.g, Carubv10025625m.g, Carubv10025629m.g, Carubv10025631m.g, Carubv10025636m.g, Carubv10025640m.g, Carubv10025651m.g, Carubv10025652m.g, Carubv10025656m.g, Carubv10025660m.g, Carubv10025662m.g, Carubv10025667m.g, Carubv10025670m.g, Carubv10025676m.g, Carubv10025680m.g,
Carubv10025681m.g, Carubv10025682m.g, Carubv10025694m.g, Carubv10025701m.g, Carubv10025710m.g, Carubv10025711m.g, Carubv10025715m.g, Carubv10025719m.g, Carubv10025723m.g, Carubv10025728m.g, Carubv10025730m.g, Carubv10025734m.g, Carubv10025736m.g, Carubv10025737m.g, Carubv10025739m.g, Carubv10025747m.g, Carubv10025748m.g, Carubv10025751m.g, Carubv10025758m.g, Carubv10025760m.g, Carubv10025761m.g, Carubv10025767m.g, Carubv10025773m.g, Carubv10025777m.g, Carubv10025778m.g,
Carubv10025779m.g, Carubv10025781m.g, Carubv10025783m.g, Carubv10025785m.g, Carubv10025795m.g, Carubv10025797m.g, Carubv10025800m.g, Carubv10025801m.g, Carubv10025804m.g, Carubv10025808m.g, Carubv10025809m.g, Carubv10025814m.g, Carubv10025817m.g, Carubv10025819m.g, Carubv10025823m.g, Carubv10025825m.g, Carubv10025827m.g, Carubv10025829m.g, Carubv10025832m.g, Carubv10025834m.g, Carubv10025836m.g, Carubv10025837m.g, Carubv10025839m.g, Carubv10025844m.g, Carubv10025845m.g,
Carubv10025864m.g, Carubv10025875m.g, Carubv10025876m.g, Carubv10025885m.g, Carubv10025886m.g, Carubv10025888m.g, Carubv10025889m.g, Carubv10025898m.g, Carubv10025908m.g, Carubv10025914m.g, Carubv10025918m.g, Carubv10025919m.g, Carubv10025923m.g, Carubv10025925m.g, Carubv10025930m.g, Carubv10025947m.g, Carubv10025959m.g, Carubv10025960m.g, Carubv10025972m.g, Carubv10025974m.g, Carubv10025980m.g, Carubv10025981m.g, Carubv10025993m.g, Carubv10025997m.g, Carubv10026001m.g,
Carubv10026013m.g, Carubv10026015m.g, Carubv10026018m.g, Carubv10026023m.g, Carubv10026026m.g, Carubv10026032m.g, Carubv10026035m.g, Carubv10026044m.g, Carubv10026050m.g, Carubv10026051m.g, Carubv10026053m.g, Carubv10026056m.g, Carubv10026059m.g, Carubv10026064m.g, Carubv10026066m.g, Carubv10026067m.g, Carubv10026070m.g, Carubv10026074m.g, Carubv10026079m.g, Carubv10026087m.g, Carubv10026094m.g, Carubv10026096m.g, Carubv10026098m.g, Carubv10026103m.g, Carubv10026109m.g,
Carubv10026111m.g, Carubv10026112m.g, Carubv10026113m.g, Carubv10026119m.g, Carubv10026123m.g, Carubv10026134m.g, Carubv10026135m.g, Carubv10026139m.g, Carubv10026145m.g, Carubv10026147m.g, Carubv10026149m.g, Carubv10026152m.g, Carubv10026153m.g, Carubv10026154m.g, Carubv10026157m.g, Carubv10026160m.g, Carubv10026162m.g, Carubv10026172m.g, Carubv10026178m.g, Carubv10026189m.g, Carubv10026200m.g, Carubv10026203m.g, Carubv10026206m.g, Carubv10026210m.g, Carubv10026212m.g,
Carubv10026215m.g, Carubv10026218m.g, Carubv10026222m.g, Carubv10026227m.g, Carubv10026228m.g, Carubv10026231m.g, Carubv10026235m.g, Carubv10026238m.g, Carubv10026240m.g, Carubv10026248m.g, Carubv10026253m.g, Carubv10026260m.g, Carubv10026262m.g, Carubv10026264m.g, Carubv10026267m.g, Carubv10026268m.g, Carubv10026274m.g, Carubv10026275m.g, Carubv10026284m.g, Carubv10026285m.g, Carubv10026289m.g, Carubv10026291m.g, Carubv10026294m.g, Carubv10026297m.g, Carubv10026298m.g,
Carubv10026301m.g, Carubv10026304m.g, Carubv10026306m.g, Carubv10026312m.g, Carubv10026318m.g, Carubv10026328m.g, Carubv10026329m.g, Carubv10026330m.g, Carubv10026333m.g, Carubv10026336m.g, Carubv10026341m.g, Carubv10026344m.g, Carubv10026345m.g, Carubv10026362m.g, Carubv10026363m.g, Carubv10026364m.g, Carubv10026374m.g, Carubv10026378m.g, Carubv10026382m.g, Carubv10026383m.g, Carubv10026384m.g, Carubv10026385m.g, Carubv10026387m.g, Carubv10026394m.g, Carubv10026404m.g,
Carubv10026406m.g, Carubv10026407m.g, Carubv10026410m.g, Carubv10026414m.g, Carubv10026424m.g, Carubv10026427m.g, Carubv10026429m.g, Carubv10026432m.g, Carubv10026434m.g, Carubv10026436m.g, Carubv10026438m.g, Carubv10026439m.g, Carubv10026445m.g, Carubv10026447m.g, Carubv10026448m.g, Carubv10026451m.g, Carubv10026454m.g, Carubv10026456m.g, Carubv10026461m.g, Carubv10026466m.g, Carubv10026469m.g, Carubv10026479m.g, Carubv10026482m.g, Carubv10026483m.g, Carubv10026484m.g,
Carubv10026485m.g, Carubv10026486m.g, Carubv10026489m.g, Carubv10026490m.g, Carubv10026492m.g, Carubv10026495m.g, Carubv10026504m.g, Carubv10026514m.g, Carubv10026529m.g, Carubv10026534m.g, Carubv10026535m.g, Carubv10026541m.g, Carubv10026553m.g, Carubv10026557m.g, Carubv10026562m.g, Carubv10026565m.g, Carubv10026567m.g, Carubv10026576m.g, Carubv10026583m.g, Carubv10026584m.g, Carubv10026589m.g, Carubv10026590m.g, Carubv10026601m.g, Carubv10026603m.g, Carubv10026605m.g,
Carubv10026608m.g, Carubv10026610m.g, Carubv10026617m.g, Carubv10026618m.g, Carubv10026622m.g, Carubv10026627m.g, Carubv10026631m.g, Carubv10026633m.g, Carubv10026634m.g, Carubv10026639m.g, Carubv10026640m.g, Carubv10026641m.g, Carubv10026648m.g, Carubv10026655m.g, Carubv10026656m.g, Carubv10026658m.g, Carubv10026659m.g, Carubv10026667m.g, Carubv10026668m.g, Carubv10026671m.g, Carubv10026673m.g, Carubv10026678m.g, Carubv10026682m.g, Carubv10026693m.g, Carubv10026700m.g,
Carubv10026701m.g, Carubv10026702m.g, Carubv10026703m.g, Carubv10026705m.g, Carubv10026707m.g, Carubv10026709m.g, Carubv10026717m.g, Carubv10026719m.g, Carubv10026725m.g, Carubv10026728m.g, Carubv10026729m.g, Carubv10026733m.g, Carubv10026735m.g, Carubv10026737m.g, Carubv10026739m.g, Carubv10026745m.g, Carubv10026747m.g, Carubv10026748m.g, Carubv10026755m.g, Carubv10026756m.g, Carubv10026768m.g, Carubv10026769m.g, Carubv10026771m.g, Carubv10026772m.g, Carubv10026773m.g,
Carubv10026775m.g, Carubv10026776m.g, Carubv10026785m.g, Carubv10026792m.g, Carubv10026795m.g, Carubv10026800m.g, Carubv10026803m.g, Carubv10026804m.g, Carubv10026806m.g, Carubv10026809m.g, Carubv10026811m.g, Carubv10026816m.g, Carubv10026822m.g, Carubv10026827m.g, Carubv10026829m.g, Carubv10026831m.g, Carubv10026832m.g, Carubv10026837m.g, Carubv10026841m.g, Carubv10026847m.g, Carubv10026857m.g, Carubv10026858m.g, Carubv10026870m.g, Carubv10026871m.g, Carubv10026873m.g,
Carubv10026875m.g, Carubv10026882m.g, Carubv10026885m.g, Carubv10026886m.g, Carubv10026889m.g, Carubv10026893m.g, Carubv10026896m.g, Carubv10026897m.g, Carubv10026904m.g, Carubv10026907m.g, Carubv10026909m.g, Carubv10026917m.g, Carubv10026922m.g, Carubv10026924m.g, Carubv10026926m.g, Carubv10026928m.g, Carubv10026929m.g, Carubv10026930m.g, Carubv10026931m.g, Carubv10026934m.g, Carubv10026936m.g, Carubv10026942m.g, Carubv10026944m.g, Carubv10026957m.g, Carubv10026959m.g,
Carubv10026966m.g, Carubv10026972m.g, Carubv10026981m.g, Carubv10026985m.g, Carubv10026986m.g, Carubv10026991m.g, Carubv10027000m.g, Carubv10027001m.g, Carubv10027002m.g, Carubv10027004m.g, Carubv10027006m.g, Carubv10027012m.g, Carubv10027017m.g, Carubv10027019m.g, Carubv10027023m.g, Carubv10027028m.g, Carubv10027052m.g, Carubv10027056m.g, Carubv10027067m.g, Carubv10027068m.g, Carubv10027074m.g, Carubv10027077m.g, Carubv10027081m.g, Carubv10027084m.g, Carubv10027085m.g,
Carubv10027087m.g, Carubv10027088m.g, Carubv10027090m.g, Carubv10027095m.g, Carubv10027096m.g, Carubv10027097m.g, Carubv10027099m.g, Carubv10027101m.g, Carubv10027105m.g, Carubv10027106m.g, Carubv10027109m.g, Carubv10027111m.g, Carubv10027116m.g, Carubv10027121m.g, Carubv10027125m.g, Carubv10027131m.g, Carubv10027132m.g, Carubv10027138m.g, Carubv10027139m.g, Carubv10027144m.g, Carubv10027145m.g, Carubv10027149m.g, Carubv10027153m.g, Carubv10027159m.g, Carubv10027179m.g,
Carubv10027181m.g, Carubv10027184m.g, Carubv10027187m.g, Carubv10027195m.g, Carubv10027196m.g, Carubv10027198m.g, Carubv10027199m.g, Carubv10027200m.g, Carubv10027202m.g, Carubv10027208m.g, Carubv10027216m.g, Carubv10027217m.g, Carubv10027220m.g, Carubv10027226m.g, Carubv10027227m.g, Carubv10027231m.g, Carubv10027237m.g, Carubv10027252m.g, Carubv10027255m.g, Carubv10027257m.g, Carubv10027260m.g, Carubv10027263m.g, Carubv10027268m.g, Carubv10027272m.g, Carubv10027273m.g,
Carubv10027275m.g, Carubv10027279m.g, Carubv10027280m.g, Carubv10027284m.g, Carubv10027286m.g, Carubv10027292m.g, Carubv10027305m.g, Carubv10027308m.g, Carubv10027311m.g, Carubv10027313m.g, Carubv10027317m.g, Carubv10027318m.g, Carubv10027324m.g, Carubv10027336m.g, Carubv10027340m.g, Carubv10027346m.g, Carubv10027349m.g, Carubv10027350m.g, Carubv10027351m.g, Carubv10027354m.g, Carubv10027357m.g, Carubv10027361m.g, Carubv10027363m.g, Carubv10027364m.g, Carubv10027367m.g,
Carubv10027368m.g, Carubv10027373m.g, Carubv10027375m.g, Carubv10027381m.g, Carubv10027384m.g, Carubv10027399m.g, Carubv10027402m.g, Carubv10027405m.g, Carubv10027407m.g, Carubv10027409m.g, Carubv10027411m.g, Carubv10027412m.g, Carubv10027417m.g, Carubv10027418m.g, Carubv10027431m.g, Carubv10027436m.g, Carubv10027447m.g, Carubv10027449m.g, Carubv10027451m.g, Carubv10027454m.g, Carubv10027458m.g, Carubv10027464m.g, Carubv10027474m.g, Carubv10027476m.g, Carubv10027487m.g,
Carubv10027490m.g, Carubv10027492m.g, Carubv10027496m.g, Carubv10027497m.g, Carubv10027505m.g, Carubv10027509m.g, Carubv10027520m.g, Carubv10027524m.g, Carubv10027528m.g, Carubv10027530m.g, Carubv10027531m.g, Carubv10027534m.g, Carubv10027536m.g, Carubv10027540m.g, Carubv10027550m.g, Carubv10027551m.g, Carubv10027552m.g, Carubv10027553m.g, Carubv10027557m.g, Carubv10027562m.g, Carubv10027565m.g, Carubv10027566m.g, Carubv10027571m.g, Carubv10027582m.g, Carubv10027587m.g,
Carubv10027593m.g, Carubv10027600m.g, Carubv10027602m.g, Carubv10027603m.g, Carubv10027604m.g, Carubv10027606m.g, Carubv10027611m.g, Carubv10027612m.g, Carubv10027614m.g, Carubv10027619m.g, Carubv10027620m.g, Carubv10027621m.g, Carubv10027627m.g, Carubv10027629m.g, Carubv10027632m.g, Carubv10027636m.g, Carubv10027637m.g, Carubv10027639m.g, Carubv10027644m.g, Carubv10027653m.g, Carubv10027655m.g, Carubv10027657m.g, Carubv10027662m.g, Carubv10027669m.g, Carubv10027675m.g,
Carubv10027687m.g, Carubv10027701m.g, Carubv10027704m.g, Carubv10027712m.g, Carubv10027713m.g, Carubv10027714m.g, Carubv10027715m.g, Carubv10027718m.g, Carubv10027722m.g, Carubv10027727m.g, Carubv10027733m.g, Carubv10027734m.g, Carubv10027742m.g, Carubv10027745m.g, Carubv10027746m.g, Carubv10027751m.g, Carubv10027752m.g, Carubv10027753m.g, Carubv10027755m.g, Carubv10027760m.g, Carubv10027762m.g, Carubv10027764m.g, Carubv10027775m.g, Carubv10027776m.g, Carubv10027778m.g,
Carubv10027779m.g, Carubv10027787m.g, Carubv10027798m.g, Carubv10027800m.g, Carubv10027804m.g, Carubv10027805m.g, Carubv10027810m.g, Carubv10027811m.g, Carubv10027812m.g, Carubv10027817m.g, Carubv10027824m.g, Carubv10027828m.g, Carubv10027831m.g, Carubv10027834m.g, Carubv10027838m.g, Carubv10027864m.g, Carubv10027871m.g, Carubv10027875m.g, Carubv10027879m.g, Carubv10027888m.g, Carubv10027892m.g, Carubv10027893m.g, Carubv10027895m.g, Carubv10027907m.g, Carubv10027918m.g,
Carubv10027925m.g, Carubv10027935m.g, Carubv10027943m.g, Carubv10027948m.g, Carubv10027955m.g, Carubv10027957m.g, Carubv10027958m.g, Carubv10027960m.g, Carubv10027962m.g, Carubv10027963m.g, Carubv10027970m.g, Carubv10027971m.g, Carubv10027974m.g, Carubv10027976m.g, Carubv10027980m.g, Carubv10027981m.g, Carubv10027986m.g, Carubv10027988m.g, Carubv10027997m.g, Carubv10027998m.g, Carubv10028003m.g, Carubv10028004m.g, Carubv10028007m.g, Carubv10028008m.g, Carubv10028018m.g,
Carubv10028023m.g, Carubv10028025m.g, Carubv10028033m.g, Carubv10028041m.g, Carubv10028045m.g, Carubv10028048m.g, Carubv10028049m.g, Carubv10028052m.g, Carubv10028055m.g, Carubv10028067m.g, Carubv10028079m.g, Carubv10028080m.g, Carubv10028094m.g, Carubv10028095m.g, Carubv10028097m.g, Carubv10028103m.g, Carubv10028106m.g, Carubv10028111m.g, Carubv10028113m.g, Carubv10028115m.g, Carubv10028119m.g, Carubv10028129m.g, Carubv10028131m.g, Carubv10028133m.g, Carubv10028139m.g,
Carubv10028146m.g, Carubv10028148m.g, Carubv10028155m.g, Carubv10028156m.g, Carubv10028158m.g, Carubv10028161m.g, Carubv10028168m.g, Carubv10028173m.g, Carubv10028174m.g, Carubv10028176m.g, Carubv10028180m.g, Carubv10028182m.g, Carubv10028195m.g, Carubv10028204m.g, Carubv10028209m.g, Carubv10028211m.g, Carubv10028216m.g, Carubv10028219m.g, Carubv10028228m.g, Carubv10028238m.g, Carubv10028240m.g, Carubv10028244m.g, Carubv10028250m.g, Carubv10028252m.g, Carubv10028253m.g,
Carubv10028254m.g, Carubv10028257m.g, Carubv10028261m.g, Carubv10028262m.g, Carubv10028265m.g, Carubv10028266m.g, Carubv10028271m.g, Carubv10028273m.g, Carubv10028280m.g, Carubv10028284m.g, Carubv10028285m.g, Carubv10028294m.g, Carubv10028295m.g, Carubv10028298m.g, Carubv10028299m.g, Carubv10028300m.g, Carubv10028308m.g, Carubv10028309m.g, Carubv10028313m.g, Carubv10028315m.g, Carubv10028316m.g, Carubv10028318m.g, Carubv10028320m.g, Carubv10028321m.g, Carubv10028324m.g,
Carubv10028327m.g, Carubv10028329m.g, Carubv10028346m.g, Carubv10028348m.g, Carubv10028358m.g, Carubv10028368m.g, Carubv10028369m.g, Carubv10028371m.g, Carubv10028384m.g, Carubv10028399m.g, Carubv10028405m.g, Carubv10028413m.g, Carubv10028414m.g, Carubv10028418m.g, Carubv10028420m.g, Carubv10028425m.g, Carubv10028427m.g, Carubv10028431m.g, Carubv10028434m.g, Carubv10028440m.g, Carubv10028442m.g, Carubv10028443m.g, Carubv10028447m.g, Carubv10028450m.g, Carubv10028454m.g,
Carubv10028455m.g, Carubv10028458m.g, Carubv10028465m.g, Carubv10028466m.g, Carubv10028469m.g, Carubv10028473m.g, Carubv10028475m.g, Carubv10028477m.g, Carubv10028484m.g, Carubv10028486m.g, Carubv10028489m.g, Carubv10028492m.g, Carubv10028496m.g, Carubv10028499m.g, Carubv10028506m.g, Carubv10028527m.g, Carubv10028530m.g, Carubv10028533m.g, Carubv10028538m.g, Carubv10028540m.g, Carubv10028541m.g, Carubv10028549m.g, Carubv10028554m.g, Carubv10028555m.g, Carubv10028560m.g,
Carubv10028566m.g, Carubv10028567m.g, Carubv10028569m.g, Carubv10028571m.g, Carubv10028573m.g, Carubv10028575m.g, Carubv10028581m.g, Carubv10028589m.g, Carubv10028593m.g, Carubv10028599m.g, Carubv10028600m.g, Carubv10028602m.g, Carubv10028606m.g, Carubv10028610m.g, Carubv10028613m.g, Carubv10028617m.g, Carubv10028618m.g, Carubv10028626m.g, Carubv10028628m.g, Carubv10028637m.g, Carubv10028644m.g, Carubv10028646m.g, Carubv10028652m.g, Carubv10028657m.g, Carubv10028658m.g,
Carubv10028659m.g, Carubv10028660m.g, Carubv10028661m.g, Carubv10028664m.g, Carubv10028665m.g, Carubv10028666m.g, Carubv10028668m.g, Carubv10028674m.g, Carubv10028678m.g, Carubv10028682m.g, Carubv10028687m.g, Carubv10028699m.g
